Organism: Rattus norvegicus (translated from human by orthology)
Evidence: text mining, prediction, high-throughput screens or automatic expansion of pathway diagrams; not curated as such by hand

Text-mined or predicted regulation:
Cebpb (CCAAT/enhancer-binding protein beta) induces transcription of [this gene product] [ExTRI, ReMap, DoRothEA confidence D; PMID 24345215]
Runx1 regulates transcription of [this gene product] [PAZAR, DoRothEA confidence D; PMID 20019798]
Transcription factors without a cited paper, each regulates transcription of [this gene product]: A0A0G2K7Q3, A0A8I5ZW83, A0A8I5ZY95, A0A8I6GBK7, A6HC66, A6HID6, A6ILF7, A6IUK8, A6JDG0, A6JX14, A6K2T4, A6K4S7, Arid3a, Arnt, Atf3, Atf4, Cdx2, Creb1, Elf3, Esrra, Fosl1, Fosl2, Foxo1, Gata1, Gata4, Gata6, Hes1, Hhex, Hnf1b, Hnf4g, Irf1, Jun, Jund, Mafb, Maff, Mafg, Max, Meis1, Nme2, Nr2f2, Nr2f6, Nr3c1, Nr4a1, Nr5a2, Onecut1, Otx2, Pgr, Pou4f2, Prdm1, Prox1, Rela, Runx2, Rxra, Setdb1, Smad3, Smad4, Sox10, Sox13, Sp1, Tcf7l2, Tead4, Terf1, Terf2, Tfap2a, Tp53, Tp63, Twist1, Zfp1007l1, Zfp273l-ps1, Zfp644, Znf24, Znf750 [ReMap, DoRothEA confidence D]; A0A8I5ZMQ8, A6KC47, Esr1, Fos, Foxa1, Gata2, Gata3, Hnf4a, Mitf, Spi1, Tfap2c [PAZAR, ReMap, DoRothEA confidence B]; A0A8I5ZMT2, Nfic, Tcf12 [ARACNe-GTEx, ReMap, DoRothEA confidence C]; A6IHU9, Pdx1 [JASPAR, ReMap, DoRothEA confidence C]; A6IYS9, Foxp1 [HOCOMOCO, ReMap, DoRothEA confidence C]; Egr1, Ets1 [PAZAR, DoRothEA confidence D]; Ep300 [ENCODE-distal]; Prdm14 [HOCOMOCO, PAZAR, DoRothEA confidence C]; Six5, Yy1 [ENCODE-proximal]; Znf143 [HOCOMOCO, JASPAR, ReMap, DoRothEA confidence C]

Target: Fto
Identifier: A0A0G2K675